MapMan bin: Nutrient uptake > metal homeostasis > copper > regulation > bHLH-Ib-class iron/copper homeostasis regulator
Species: Cucumis sativus L.
Database: MapMan bin assignment (PLAZA 5.0)
Identifier: 25.4.3.1.3
Parent bin: Nutrient uptake > metal homeostasis > copper > regulation

Genes assigned to this bin (3):
- CsaV3_4G029750
- CsaV3_4G029740
- CsaV3_6G037460
